KBase model GCF_001618685.1: genome-scale metabolic model of Geobacillus subterraneus

The model has 1263 reactions, 1114 metabolites and 873 genes. Metabolites by compartment: cytosol 1015, extracellular space 99.
The model file names no subsystems; reactions are grouped by the subsystem or pathway that their identifiers have in BiGG, VMH, KEGG or MetaCyc, so a group may be only a fragment of its pathway.

Subsystems (reactions, genes):
- Reactions with no subsystem: 280, 221
- Exchange and demand reactions: 102, 0
- Transport: 65, 70
- Glycerophospholipid metabolism: 57, 12
- Pyrimidine metabolism: 55, 35
- Purine metabolism: 53, 44
- Porphyrin and chlorophyll metabolism: 37, 27
- Fatty acid biosynthesis: 35, 26
- Transport, Inner Membrane: 34, 63
- Cysteine and methionine metabolism: 25, 25
- Valine, leucine and isoleucine degradation: 23, 34
- Glycolysis / Gluconeogenesis: 23, 36
- Arginine and proline metabolism: 23, 26
- Glycine, serine and threonine metabolism: 22, 27
- Phenylalanine, tyrosine and tryptophan biosynthesis: 19, 18
- Fatty acid elongation: 18, 20
- Folate biosynthesis: 15, 10
- Glyoxylate and dicarboxylate metabolism: 15, 21
- Ubiquinone and other terpenoid-quinone biosynthesis: 15, 8
- Histidine metabolism: 15, 20
- Alanine, aspartate and glutamate metabolism: 14, 16
- Terpenoid backbone biosynthesis: 13, 10
- Citrate cycle (TCA cycle): 11, 10
- Pantothenate and CoA biosynthesis: 11, 10
- Nicotinate and nicotinamide metabolism: 11, 10
- Amino sugar and nucleotide sugar metabolism: 11, 11
- Pentose phosphate pathway: 11, 13
- Oxidative Phosphorylation: 10, 20
- Lysine biosynthesis: 9, 7
- Riboflavin metabolism: 9, 5
- Valine, leucine and isoleucine biosynthesis: 9, 7
- Thiamine metabolism: 8, 7
- Galactose metabolism: 8, 7
- Peptidoglycan biosynthesis: 7, 5
- Inorganic Ion Transport and Metabolism: 7, 16
- Streptomycin biosynthesis: 7, 8
- Propanoate metabolism: 7, 6
- One carbon pool by folate: 7, 4
- Starch and sucrose metabolism: 6, 9
- Inositol phosphate metabolism: 6, 6
- Fatty Acid Degradation: 6, 22
- Alternate Carbon Metabolism: 6, 9
- Cofactor and Prosthetic Group Biosynthesis: 5, 9
- beta-Alanine metabolism: 5, 17
- Pyruvate metabolism: 5, 6
- Pentose and glucuronate interconversions: 4, 6
- Methane metabolism: 4, 4
- Phenylalanine metabolism: 4, 9
- Vitamin B6 metabolism: 4, 6
- Transport, extracellular: 4, 4
- Fructose and mannose metabolism: 4, 4
- Nitrogen metabolism: 4, 3
- Butanoate metabolism: 4, 15
- Lysine degradation: 3, 11
- Sulfur metabolism: 3, 3
- D-Alanine metabolism: 3, 2
- D-Glutamine and D-glutamate metabolism: 3, 3
- Biotin metabolism: 3, 3
- Synthesis and degradation of ketone bodies: 3, 5
- Glycerolipid metabolism: 3, 11
- Benzoate degradation: 2, 5
- glycerol-3-phosphate to cytochrome bo oxidase electron transfer: 2, 1
- Tryptophan metabolism: 2, 4
- Taurine and hypotaurine metabolism: 2, 2
- Transport, Vacuolar: 2, 1
- Carbon fixation in photosynthetic organisms: 2, 2
- Aminobenzoate degradation: 2, 4
- superpathway of chorismate metabolism: 2, 1
- Tyrosine metabolism: 2, 1
- Citric Acid Cycle: 2, 3
- Glutathione metabolism: 2, 5
- Carbohydrates and related molecules: 2, 5
- adenosylcobalamin biosynthesis II (aerobic): 2, 2
- aerobic respiration I (cytochrome c): 2, 7
- long-chain fatty acid activation: 2, 11
- Lipopolysaccharide Biosynthesis / Recycling: 2, 3
- S-adenosyl-L-methionine cycle I: 1, 1
- (aminomethyl)phosphonate degradation: 1, 1
- Methionine Metabolism: 1, 1
- Cysteine Metabolism: 1, 2
- Purine and Pyrimidine Biosynthesis: 1, 2
- poly(ribitol phosphate) wall teichoic acid biosynthesis I (B. subtilis): 1, 1
- Cyanoamino acid metabolism: 1, 1
- glycerol degradation I: 1, 1
- Teichoic acid biosynthesis: 1, 2
- superpathway of phospholipid biosynthesis I (bacteria): 1, 2
- Peptidoglycan Metabolism: 1, 2
- superoxide radicals degradation: 1, 3
- Oxidoreduction of electron transfer metabolites: 1, 11
- rubber biosynthesis: 1, 1
- Lipids: 1, 1
- formaldehyde oxidation II (glutathione-dependent): 1, 1
- heterolactic fermentation: 1, 2
- ATP biosynthesis: 1, 6
- ophiobolin F biosynthesis: 1, 2
- enterobacterial common antigen biosynthesis: 1, 1
- Quinone Biosynthesis: 1, 2
- pyruvate fermentation to hexanol (engineered): 1, 1
- Methionine and cysteine metabolism: 1, 1
- Valine, leucine, and isoleucine metabolism: 1, 4
- Central Metabolism: 1, 2
- Carbon fixation pathways in prokaryotes: 1, 3
- superpathway of cytosolic glycolysis (plants), pyruvate dehydrogenase and TCA cycle: 1, 2
- Channel-type facilitator: 1, 2
- Styrene degradation: 1, 3
- Inositol Metabolism: 1, 1
- Nucleotide Metabolism: 1, 1
- superpathway of histidine, purine, and pyrimidine biosynthesis: 1, 2
- Transport, Outer Membrane Porin: 1, 1
- sedoheptulose bisphosphate bypass: 1, 1
- pentose phosphate pathway (oxidative branch) I: 1, 2
- Transport, periplasmatic: 1, 3
- Fatty acid activation: 1, 11
- L-lysine biosynthesis I: 1, 0

Biomass reaction GramPositiveBiomass auto biomass: 41.2914 ATP + 0.00793966 NAD + 0.00793966 NADP + 0.00793966 CoA + 0.00793966 FAD + 0.00793966 Pyridoxal phosphate + 0.00793966 S-Adenosyl-L-methionine + 0.261005 L-Glutamate + 0.00793966 Heme + 0.00793966 Mn2+ + 0.409331 Glycine + 0.00793966 Zn2+ + 0.267561 L-Alanine + 0.0424026 GTP + 0.323695 L-Lysine + 0.148326 L-Aspartate + 0.00793966 GSH + 0.00793966 Sulfate + 0.193398 L-Arginine + 0.0261242 CTP + 0.261005 L-Glutamine + 0.216753 L-Serine + 0.00793966 TPP + 0.00793966 Cu2+ + 0.113498 L-Methionine + 0.0282247 UTP + 0.00793966 Ca2+ + 0.0544956 L-Tryptophan + 0.176189 L-Phenylalanine + 41.257 H+ + 0.11104 L-Tyrosine + 0.056954 L-Cysteine + 0.00793966 Tetrahydrofolate + 0.00793966 Cl- + 0.34746 L-Leucine + 0.0128452 dATP + 0.00793966 Putrescine + 0.0819482 L-Histidine + 0.161028 L-Proline + 0.148326 L-Asparagine + 0.00793966 Co2+ + 0.307716 L-Valine + 0.186842 L-Threonine + 0.00793966 Calomide + 0.00793966 10-Formyltetrahydrofolate + 0.00793966 K+ + 0.00793966 Riboflavin + 0.0140276 dGTP + 0.00793966 Mg + 0.00793966 Spermidine + 0.270429 L-Isoleucine + 0.00793966 5-Methyltetrahydrofolate + 0.0140276 dCTP + 0.0128452 TTP + 0.00793966 Siroheme + 0.00180606 Bactoprenyl diphosphate + 0.00793966 Fe2+ + 0.00793966 fe3 + 0.00180606 tcam + 0.00793966 ACP + 0.00793966 2-Demethylmenaquinone 8 + 0.00793966 Menaquinone 8 + 0.00858713 phosphatidylethanolamine dioctadecanoyl + 0.00858713 Phosphatidylglycerol dioctadecanoyl + 0.00793966 Ubiquinone-8 + 0.00180606 Peptidoglycan polymer (n subunits) + 0.00180606 glycerol teichoic acid (n=45), linked, unsubstituted + 0.00180606 glycerol teichoic acid (n=45), linked, D-ala substituted + 0.00180606 glycerol teichoic acid (n=45), linked, glucose substituted + 0.00858713 Diisoheptadecanoylphosphatidylethanolamine + 0.00858713 Dianteisoheptadecanoylphosphatidylethanolamine + 0.00858713 Diisoheptadecanoylphosphatidylglycerol + 0.00858713 Dianteisoheptadecanoylphosphatidylglycerol + 0.00180606 Stearoyllipoteichoic acid (n=24), linked, unsubstituted + 0.00180606 Isoheptadecanoyllipoteichoic acid (n=24), linked, unsubstituted + 0.00180606 Anteisoheptadecanoyllipoteichoic acid (n=24), linked, unsubstituted + 0.00180606 Stearoyllipoteichoic acid (n=24), linked, glucose substituted + 0.00180606 Isoheptadecanoyllipoteichoic acid (n=24), linked, glucose substituted + 0.00180606 Anteisoheptadecanoyllipoteichoic acid (n=24), linked, glucose substituted + 0.00180606 Stearoyllipoteichoic acid (n=24), linked, N-acetyl-D-glucosamine + 0.00180606 Isoheptadecanoyllipoteichoic acid (n=24), linked, N-acetyl-D-glucosamine + 0.00180606 Anteisoheptadecanoyllipoteichoic acid (n=24), linked, N-acetyl-D-glucosamine + 0.00180606 Stearoyllipoteichoic acid (n=24), linked, D-alanine substituted + 0.00180606 Isoheptadecanoyllipoteichoic acid (n=24), linked, D-alanine substituted + 0.00180606 Anteisoheptadecanoyllipoteichoic acid (n=24), linked, D-alanine substituted + 0.00858713 Stearoylcardiolipin (B. subtilis) + 0.00858713 Isoheptadecanoylcardiolipin (B. subtilis) + 0.00858713 Anteisoheptadecanoylcardiolipin (B. subtilis) + Protein biosynthesis + DNA replication + RNA transcription => 45.354 H2O + 41.257 ADP + 41.2491 Phosphate + 0.184892 PPi + 0.00793966 Dimethylbenzimidazole + 0.00793966 Cobinamide + Biomass + 0.00793966 apo-ACP + 0.00722423 Peptidoglycan polymer (n-1 subunits)